EMBL GEMs Brevundimonas abyssalis TAR 001: Transport, Inner Membrane
Organism: Brevundimonas abyssalis TAR 001
75 reactions and 19 genes.
The model file names no subsystems; reactions are grouped by the subsystem or pathway that their identifiers have in BiGG, VMH, KEGG or MetaCyc, so a group may be only a fragment of its pathway.

1. 2-Acyl-sn-glycero-3-phosphoethanolamine (n-C12:0) transporter via facilitated diffusion (periplasm) (2AGPE120tipp)
   2-Acyl-sn-glycero-3-phosphoethanolamine (n-C12:0) [periplasm] -> 2-Acyl-sn-glycero-3-phosphoethanolamine (n-C12:0) [cytosol]

2. 2-Acyl-sn-glycero-3-phosphoethanolamine (n-C14:0) transporter via facilitated diffusion (periplasm) (2AGPE140tipp)
   2-Acyl-sn-glycero-3-phosphoethanolamine (n-C14:0) [periplasm] -> 2-Acyl-sn-glycero-3-phosphoethanolamine (n-C14:0) [cytosol]

3. 2-Acyl-sn-glycero-3-phosphoethanolamine (n-C14:1) transporter via facilitated diffusion (periplasm) (2AGPE141tipp)
   2-Acyl-sn-glycero-3-phosphoethanolamine (n-C14:1) [periplasm] -> 2-Acyl-sn-glycero-3-phosphoethanolamine (n-C14:1) [cytosol]

4. 2-Acyl-sn-glycero-3-phosphoethanolamine (n-C16:0) transporter via facilitated diffusion (periplasm) (2AGPE160tipp)
   2-Acyl-sn-glycero-3-phosphoethanolamine (n-C16:0) [periplasm] -> 2-Acyl-sn-glycero-3-phosphoethanolamine (n-C16:0) [cytosol]

5. 2-Acyl-sn-glycero-3-phosphoethanolamine (n-C16:1) transporter via facilitated diffusion (periplasm) (2AGPE161tipp)
   2-Acyl-sn-glycero-3-phosphoethanolamine (n-C16:1) [periplasm] -> 2-Acyl-sn-glycero-3-phosphoethanolamine (n-C16:1) [cytosol]

6. 2-Acyl-sn-glycero-3-phosphoethanolamine (n-C18:0) transporter via facilitated diffusion (periplasm) (2AGPE180tipp)
   2-Acyl-sn-glycero-3-phosphoethanolamine (n-C18:0) [periplasm] -> 2-Acyl-sn-glycero-3-phosphoethanolamine (n-C18:0) [cytosol]

7. 2-Acyl-sn-glycero-3-phosphoethanolamine (n-C18:1) transporter via facilitated diffusion (periplasm) (2AGPE181tipp)
   2-Acyl-sn-glycero-3-phosphoethanolamine (n-C18:1) [periplasm] -> 2-Acyl-sn-glycero-3-phosphoethanolamine (n-C18:1) [cytosol]

8. 2-Acyl-sn-glycero-3-phosphoglycerol (n-C16:0) transporter via facilitated diffusion (periplasm) (2AGPG160tipp)
   2-Acyl-sn-glycero-3-phosphoglycerol (n-C16:0) [periplasm] -> 2-Acyl-sn-glycero-3-phosphoglycerol (n-C16:0) [cytosol]

9. H+/Isovalerate symport (periplasm) (3MBt2pp)
   H+ [periplasm] + 3-Methylbutanoic acid [periplasm] -> H+ [cytosol] + 3-Methylbutanoic acid [cytosol]
   Genes: WP_021696135.1

10. Na+/Isovalerate symport (periplasm) (3MBt4pp)
   Sodium [periplasm] + 3-Methylbutanoic acid [periplasm] -> Sodium [cytosol] + 3-Methylbutanoic acid [cytosol]
   Genes: WP_021696135.1

11. 4 hydroxyphenylacetate transport in via proton symport periplasm (4HOXPACt2pp)
   H+ [periplasm] + 4-Hydroxyphenylacetate [periplasm] -> H+ [cytosol] + 4-Hydroxyphenylacetate [cytosol]
   Genes: WP_021696856.1

12. Acetate reversible transport via proton symport (periplasm) (ACt2rpp)
   Acetate [periplasm] + H+ [periplasm] <-> Acetate [cytosol] + H+ [cytosol]
   Genes: WP_021696135.1

13. Na+/Acetate symport (periplasm) (ACt4pp)
   Acetate [periplasm] + Sodium [periplasm] <-> Acetate [cytosol] + Sodium [cytosol]
   Genes: WP_021696135.1

14. D-alanyl-D-alanine (DalaDala) transport via ABC system (periplasm) (ALAALAabcpp)
   ATP [cytosol] + H2O [cytosol] + D-Alanyl-D-alanine [periplasm] -> ADP [cytosol] + D-Alanyl-D-alanine [cytosol] + H+ [cytosol] + Phosphate [cytosol]

15. L-aspartate transport in via proton symport (periplasm) (ASPt2pp)
   L-Aspartate [periplasm] + H+ [periplasm] -> L-Aspartate [cytosol] + H+ [cytosol]
   Genes: WP_021697521.1

16. Butyrate transport via proton symport, reversible (periplasm) (BUTt2rpp)
   Butyrate (n-C4:0) [periplasm] + H+ [periplasm] <-> Butyrate (n-C4:0) [cytosol] + H+ [cytosol]
   Genes: WP_021696135.1

17. Butyrate transport via sodium symport (periplasm) (BUTt4pp)
   Butyrate (n-C4:0) [periplasm] + Sodium [periplasm] -> Butyrate (n-C4:0) [cytosol] + Sodium [cytosol]
   Genes: WP_021696135.1

18. Catechol transport via diffusion   periplasm (CATECHOLtpp)
   Catechol [periplasm] <-> Catechol [cytosol]

19. Cadmium (Cd+2) transport out via proton antiport (periplasm) (CD2t4pp)
   Cadmium [cytosol] + H+ [periplasm] + Potassium [periplasm] -> H+ [cytosol] + Potassium [cytosol] + Cadmium [periplasm]
   Genes: WP_021696058.1 and WP_021696075.1 and WP_021696765.1 and WP_081703425.1

20. Choline transport via proton symport (periplasm) (CHLt2pp)
   Choline [periplasm] + H+ [periplasm] -> Choline [cytosol] + H+ [cytosol]
   Genes: WP_045319406.1

21. CO2 transporter via diffusion (periplasm) (CO2tpp)
   CO2 [periplasm] <-> CO2 [cytosol]
   Genes: none (spontaneous)

22. Cobalt transport out via proton antiporter (periplasm) (COBALTt4pp)
   Co2+ [cytosol] + H+ [periplasm] + Potassium [periplasm] -> H+ [cytosol] + Potassium [cytosol] + Co2+ [periplasm]
   Genes: WP_021696058.1 and WP_021696075.1 and WP_021696765.1 and WP_081703425.1

23. Cytidine transport in via proton symport (periplasm) (CYTDt2pp)
   Cytidine [periplasm] + H+ [periplasm] <-> Cytidine [cytosol] + H+ [cytosol]

24. D-alanine transport in via proton symport (periplasm) (DALAt2pp)
   D-Alanine [periplasm] + H+ [periplasm] -> D-Alanine [cytosol] + H+ [cytosol]

25. Ethanol reversible transport via diffusion (periplasm) (ETOHtrpp)
   Ethanol [periplasm] <-> Ethanol [cytosol]
   Genes: none (spontaneous)

26. Iron(II) transport out via antiport (periplasm) (FE2t4pp)
   Fe2+ [cytosol] + H+ [periplasm] + Potassium [periplasm] -> H+ [cytosol] + Potassium [cytosol] + Fe2+ [periplasm]
   Genes: WP_021696058.1 and WP_021696075.1 and WP_021696765.1 and WP_081703425.1

27. Ferulate transport via diffusion   periplasm (FERtpp)
   Ferulate [periplasm] <-> Ferulate [cytosol]

28. Sn-glycerol-3-phosphoethanolamine transport via ABC system (periplasm) (G3PEabcpp)
   ATP [cytosol] + H2O [cytosol] + Sn-Glycero-3-phosphoethanolamine [periplasm] -> ADP [cytosol] + Sn-Glycero-3-phosphoethanolamine [cytosol] + H+ [cytosol] + Phosphate [cytosol]

29. D-galacturonate transport via proton symport, reversible (periplasm) (GALURt2rpp)
   D-Galacturonate [periplasm] + H+ [periplasm] <-> D-Galacturonate [cytosol] + H+ [cytosol]
   Genes: WP_021695890.1 or WP_021698628.1

30. D-glucose transport in via proton symport (periplasm) (GLCt2pp)
   D-Glucose [periplasm] + H+ [periplasm] -> D-Glucose [cytosol] + H+ [cytosol]
   Genes: WP_021698117.1

31. D-glucuronate transport via proton symport, reversible (periplasm) (GLCURt2rpp)
   D-Glucuronate [periplasm] + H+ [periplasm] <-> D-Glucuronate [cytosol] + H+ [cytosol]
   Genes: WP_021695890.1 or WP_021698628.1

32. L-glutamate transport via proton symport, reversible (periplasm) (GLUt2rpp)
   L-Glutamate [periplasm] + H+ [periplasm] <-> L-Glutamate [cytosol] + H+ [cytosol]
   Genes: WP_021697521.1

33. Glycerol-3-phosphate : phosphate antiporter (periplasm) (GLYC3Pt6pp)
   Phosphate [cytosol] + Glycerol 3-phosphate [periplasm] -> Glycerol 3-phosphate [cytosol] + Phosphate [periplasm]

34. Glycerol transport via channel (periplasm) (GLYCtpp)
   Glycerol [cytosol] <-> Glycerol [periplasm]
   Genes: none (spontaneous)

35. Guanosine transport in via proton symport (periplasm) (GSNt2pp)
   Guanosine [periplasm] + H+ [periplasm] -> Guanosine [cytosol] + H+ [cytosol]

36. H2O transport via diffusion (periplasm) (H2Otpp)
   H2O [periplasm] <-> H2O [cytosol]
   Genes: none (spontaneous)

37. H2s transport (periplasm) (H2St1pp)
   Hydrogen sulfide [cytosol] -> Hydrogen sulfide [periplasm]
   Genes: none (spontaneous)

38. Hydrogen transport diffusion (periplasm) (H2tpp)
   H2 [periplasm] <-> H2 [cytosol]
   Genes: none (spontaneous)

39. 3-hydroxycinnamic acid transport via proton symport, reversible (periplasm) (HCINNMt2rpp)
   3-hydroxycinnamic acid [periplasm] + H+ [periplasm] <-> 3-hydroxycinnamic acid [cytosol] + H+ [cytosol]
   Genes: WP_021697500.1

40. 3-(3-hydroxyphenyl)propionate transport via proton symport, reversible (periplasm) (HPPPNt2rpp)
   3-(3-hydroxy-phenyl)propionate [periplasm] + H+ [periplasm] <-> 3-(3-hydroxy-phenyl)propionate [cytosol] + H+ [cytosol]
   Genes: WP_021697500.1

41. Hypoxanthine transport (periplasm) (HYXNtpp)
   Hypoxanthine [periplasm] <-> Hypoxanthine [cytosol]

42. Na+/myo-inositol symporter (periplasm) (INOSTt4pp)
   Myo-Inositol [periplasm] + Sodium [periplasm] -> Myo-Inositol [cytosol] + Sodium [cytosol]
   Genes: WP_021698742.1

43. L-lysine transport in via proton symport (periplasm) (LYSt2pp)
   H+ [periplasm] + L-Lysine [periplasm] -> H+ [cytosol] + L-Lysine [cytosol]

44. Melibiose transport in via symport (periplasm) (MELIBt2pp)
   H+ [periplasm] + Melibiose [periplasm] -> H+ [cytosol] + Melibiose [cytosol]

45. Methanol reversible transport via diffusion (periplasm) (MEOHtrpp)
   Methanol [periplasm] <-> Methanol [cytosol]
   Genes: none (spontaneous)

46. Nickel transport out via antiport (periplasm) (NI2t4pp)
   Nickel [cytosol] + H+ [periplasm] + Potassium [periplasm] -> H+ [cytosol] + Potassium [cytosol] + Nickel [periplasm]
   Genes: WP_021696058.1 and WP_021696075.1 and WP_021696765.1 and WP_081703425.1

47. Phosphatidate transport via ABC system (n-C12:0, periplasm) (PA120abcpp)
   ATP [cytosol] + H2O [cytosol] + 1,2-didodecanoyl-sn-glycerol 3-phosphate [cytosol] -> ADP [cytosol] + H+ [cytosol] + Phosphate [cytosol] + 1,2-didodecanoyl-sn-glycerol 3-phosphate [periplasm]
   Genes: WP_045319053.1 or WP_081703394.1

48. Phosphatidate transport via ABC system (n-C14:0, periplasm) (PA140abcpp)
   ATP [cytosol] + H2O [cytosol] + 1,2-ditetradecanoyl-sn-glycerol 3-phosphate [cytosol] -> ADP [cytosol] + H+ [cytosol] + Phosphate [cytosol] + 1,2-ditetradecanoyl-sn-glycerol 3-phosphate [periplasm]
   Genes: WP_045319053.1 or WP_081703394.1

49. Phosphatidate transport via ABC system (n-C14:1, periplasm) (PA141abcpp)
   ATP [cytosol] + H2O [cytosol] + 1,2-ditetradec-7-enoyl-sn-glycerol 3-phosphate [cytosol] -> ADP [cytosol] + H+ [cytosol] + Phosphate [cytosol] + 1,2-ditetradec-7-enoyl-sn-glycerol 3-phosphate [periplasm]
   Genes: WP_045319053.1 or WP_081703394.1

50. Phosphatidate transport via ABC system (n-C16:0, periplasm) (PA160abcpp)
   ATP [cytosol] + H2O [cytosol] + 1,2-dihexadecanoyl-sn-glycerol 3-phosphate [cytosol] -> ADP [cytosol] + H+ [cytosol] + Phosphate [cytosol] + 1,2-dihexadecanoyl-sn-glycerol 3-phosphate [periplasm]
   Genes: WP_045319053.1 or WP_081703394.1

51. Phosphatidate transport via ABC system (n-C16:1, periplasm) (PA161abcpp)
   ATP [cytosol] + H2O [cytosol] + 1,2-dihexadec-9-enoyl-sn-glycerol 3-phosphate [cytosol] -> ADP [cytosol] + H+ [cytosol] + Phosphate [cytosol] + 1,2-dihexadec-9-enoyl-sn-glycerol 3-phosphate [periplasm]
   Genes: WP_045319053.1 or WP_081703394.1

52. Phosphatidate transport via ABC system (n-C18:1, periplasm) (PA181abcpp)
   ATP [cytosol] + H2O [cytosol] + 1,2-dioctadec-11-enoyl-sn-glycerol 3-phosphate [cytosol] -> ADP [cytosol] + H+ [cytosol] + Phosphate [cytosol] + 1,2-dioctadec-11-enoyl-sn-glycerol 3-phosphate [periplasm]
   Genes: WP_045319053.1 or WP_081703394.1

53. Phenylacetic acid transport via sodium symport MSF (PACt3)
   Sodium [periplasm] + Phenylacetic acid [periplasm] <-> Sodium [cytosol] + Phenylacetic acid [cytosol]

54. Phosphatidylethanolamine transport via ABC system (n-C12:0, periplasm) (PE120abcpp)
   ATP [cytosol] + H2O [cytosol] + Phosphatidylethanolamine (didodecanoyl, n-C12:0) [cytosol] -> ADP [cytosol] + H+ [cytosol] + Phosphate [cytosol] + Phosphatidylethanolamine (didodecanoyl, n-C12:0) [periplasm]
   Genes: WP_045319053.1 or WP_081703394.1

55. Phosphatidylethanolamine transport via ABC system (n-C14:0, periplasm) (PE140abcpp)
   ATP [cytosol] + H2O [cytosol] + Phosphatidylethanolamine (ditetradecanoyl, n-C14:0) [cytosol] -> ADP [cytosol] + H+ [cytosol] + Phosphate [cytosol] + Phosphatidylethanolamine (ditetradecanoyl, n-C14:0) [periplasm]
   Genes: WP_045319053.1 or WP_081703394.1

56. Phosphatidylethanolamine transport via ABC system (n-C14:1, periplasm) (PE141abcpp)
   ATP [cytosol] + H2O [cytosol] + Phosphatidylethanolamine (ditetradec-7-enoyl, n-C14:1) [cytosol] -> ADP [cytosol] + H+ [cytosol] + Phosphate [cytosol] + Phosphatidylethanolamine (ditetradec-7-enoyl, n-C14:1) [periplasm]
   Genes: WP_045319053.1 or WP_081703394.1

57. Phosphatidylethanolamine transport via ABC system (n-C16:0, periplasm) (PE160abcpp)
   ATP [cytosol] + H2O [cytosol] + Phosphatidylethanolamine (dihexadecanoyl, n-C16:0) [cytosol] -> ADP [cytosol] + H+ [cytosol] + Phosphate [cytosol] + Phosphatidylethanolamine (dihexadecanoyl, n-C16:0) [periplasm]
   Genes: WP_045319053.1 or WP_081703394.1

58. Phosphatidylethanolamine transport via ABC system (n-C16:1, periplasm) (PE161abcpp)
   ATP [cytosol] + H2O [cytosol] + Phosphatidylethanolamine (dihexadec-9enoyl, n-C16:1) [cytosol] -> ADP [cytosol] + H+ [cytosol] + Phosphate [cytosol] + Phosphatidylethanolamine (dihexadec-9enoyl, n-C16:1) [periplasm]
   Genes: WP_045319053.1 or WP_081703394.1

59. Phosphatidylethanolamine transport via ABC system (n-C18:0, periplasm) (PE180abcpp)
   ATP [cytosol] + H2O [cytosol] + Phosphatidylethanolamine (dioctadecanoyl, n-C18:0) [cytosol] -> ADP [cytosol] + H+ [cytosol] + Phosphate [cytosol] + Phosphatidylethanolamine (dioctadecanoyl, n-C18:0) [periplasm]
   Genes: WP_045319053.1 or WP_081703394.1

60. Phosphatidylethanolamine transport via ABC system (n-C18:1, periplasm) (PE181abcpp)
   ATP [cytosol] + H2O [cytosol] + Phosphatidylethanolamine (dioctadec-11-enoyl, n-C18:1) [cytosol] -> ADP [cytosol] + H+ [cytosol] + Phosphate [cytosol] + Phosphatidylethanolamine (dioctadec-11-enoyl, n-C18:1) [periplasm]
   Genes: WP_045319053.1 or WP_081703394.1

61. Phosphatidylglycerol transport via ABC system (n-C16:0, periplasm) (PG160abcpp)
   ATP [cytosol] + H2O [cytosol] + Phosphatidylglycerol (dihexadecanoyl, n-C16:0) [cytosol] -> ADP [cytosol] + H+ [cytosol] + Phosphate [cytosol] + Phosphatidylglycerol (dihexadecanoyl, n-C16:0) [periplasm]
   Genes: WP_045319053.1 or WP_081703394.1

62. H+/Propionate symporter (periplasm) (PPAt2pp)
   H+ [periplasm] + Propionate (n-C3:0) [periplasm] -> H+ [cytosol] + Propionate (n-C3:0) [cytosol]
   Genes: WP_021696135.1

63. Na+/Propionate symporter (periplasm) (PPAt4pp)
   Sodium [periplasm] + Propionate (n-C3:0) [periplasm] -> Sodium [cytosol] + Propionate (n-C3:0) [cytosol]
   Genes: WP_021696135.1

64. 3-phenylpropionate transport via proton symport, reversible (periplasm) (PPPNt2rpp)
   H+ [periplasm] + Phenylpropanoate [periplasm] <-> H+ [cytosol] + Phenylpropanoate [cytosol]
   Genes: WP_021698782.1

65. L-Prolinylglycine (Pro-Gly) transport via ABC system (periplasm) (PROGLYabcpp)
   ATP [cytosol] + H2O [cytosol] + L-Prolinylglycine [periplasm] -> ADP [cytosol] + H+ [cytosol] + Phosphate [cytosol] + L-Prolinylglycine [cytosol]

66. Pyruvate reversible transport via proton symport (periplasm) (PYRt2rpp)
   H+ [periplasm] + Pyruvate [periplasm] <-> H+ [cytosol] + Pyruvate [cytosol]
   Genes: WP_021696135.1

67. Pyruvate transport via sodium symport (PYRt4pp)
   Sodium [periplasm] + Pyruvate [periplasm] -> Sodium [cytosol] + Pyruvate [cytosol]
   Genes: WP_021696135.1

68. D Tartrate facilitated transport periplasm (TARTRDtpp)
   D-tartrate [periplasm] <-> D-tartrate [cytosol]

69. Uridine transport in via proton symport (periplasm) (URIt2pp)
   H+ [periplasm] + Uridine [periplasm] <-> H+ [cytosol] + Uridine [cytosol]

70. Vanillinproton symport transport (VNLNpp)
   H+ [periplasm] + Vanillin [periplasm] <-> H+ [cytosol] + Vanillin [cytosol]

71. Zinc transport out via antiport (periplasm) (ZN2t4pp)
   Zinc [cytosol] + H+ [periplasm] + Potassium [periplasm] -> H+ [cytosol] + Potassium [cytosol] + Zinc [periplasm]
   Genes: WP_021696058.1 and WP_021696075.1 and WP_021696765.1 and WP_081703425.1

72. Indole transport via proton symport, irreversible (periplasm) (INDOLEt2pp)
   H+ [cytosol] + Indole [cytosol] -> H+ [periplasm] + Indole [periplasm]
   Genes: WP_021696058.1 or WP_045319269.1 or WP_045319300.1

73. Indole transport via proton symport, reversible (periplasm) (INDOLEt2rpp)
   H+ [periplasm] + Indole [periplasm] <-> H+ [cytosol] + Indole [cytosol]

74. L-threonine efflux transport via proton antiport (periplasm) (THRt2pp)
   L-Threonine [cytosol] + H+ [periplasm] -> H+ [cytosol] + L-Threonine [periplasm]
   Genes: WP_021697330.1

75. L-threonine reversible transport via proton symport (periplasm) (THRt2rpp)
   H+ [periplasm] + L-Threonine [periplasm] <-> H+ [cytosol] + L-Threonine [cytosol]